Organism: Adhaeribacter aerolatus. Proteins placed by automatic annotation (unreviewed entries).

Member: beta-ketoacyl-[acyl-carrier-protein] synthase III (EC 2.3.1.180). Genes: fabH2 (AAE02nite_13630, A0A512AVG0), fabH3 (AAE02nite_17540, A0A512AWN6)
  malonyl-[ACP] + acetyl-CoA + H(+) = 3-oxobutanoyl-[ACP] + CO2 + CoA [RHEA:12080]
Member: 3-oxoacyl-[acyl-carrier-protein] reductase (EC 1.1.1.100). Genes: AAE02nite_24900 (A0A512AYQ1)
  a (3R)-hydroxyacyl-[ACP] + NADP(+) = a 3-oxoacyl-[ACP] + NADPH + H(+) [RHEA:17397]
Member: beta-ketoacyl-[acyl-carrier-protein] synthase I (EC 2.3.1.41); beta-ketoacyl-[acyl-carrier-protein] synthase II (EC 2.3.1.179). Genes: fabF (AAE02nite_45210, A0A512B503)
  a fatty acyl-[ACP] + malonyl-[ACP] + H(+) = a 3-oxoacyl-[ACP] + holo-[ACP] + CO2 [RHEA:22836]
  (9Z)-hexadecenoyl-[ACP] + malonyl-[ACP] + H(+) = 3-oxo-(11Z)-octadecenoyl-[ACP] + holo-[ACP] + CO2 [RHEA:55040]
Other members. Genes: accB (AAE02nite_17560, A0A512AWK1), acpP (AAE02nite_45200, A0A512B4F1)

Pathway: fatty acid biosynthesis (lipid metabolism) in Adhaeribacter aerolatus.
